EMBL GEMs Staphylococcus auricularis DSM 20609: Purine and Pyrimidine Biosynthesis
Organism: Staphylococcus auricularis DSM 20609
21 reactions and 22 genes.
The model file names no subsystems; reactions are grouped by the subsystem or pathway that their identifiers have in BiGG, VMH, KEGG or MetaCyc, so a group may be only a fragment of its pathway.

- 5-amino-1-(5-phospho-D-ribosyl)imidazole-4-carboxylate ⇌ 5-phosphoribosyl-5-carboxyaminoimidazole in the cytosol. Phosphoribosylaminoimidazole carboxylase (mutase rxn) (EC 5.4.99.18), encoded by purE [WP_059106534_1].
- L-Aspartate + Carbamoyl phosphate → N-Carbamoyl-L-aspartate + H+ + Phosphate in the cytosol. Aspartate carbamoyltransferase (EC 2.1.3.2), encoded by I6G39_RS07415 [WP_059106631_1].
- (S)-Dihydroorotate + H2O ⇌ N-Carbamoyl-L-aspartate + H+ in the cytosol. Dihydroorotase (EC 3.5.2.3), encoded by I6G39_RS07410 [WP_059106632_1].
- (S)-Dihydroorotate + Menaquinone 8 → Menaquinol 8 + Orotate in the cytosol. Dihydroorotic acid (menaquinone-8), encoded by I6G39_RS10075 [WP_059107962_1].
- Orotidine 5'-phosphate + Diphosphate ⇌ Orotate + 5-Phospho-alpha-D-ribose 1-diphosphate in the cytosol. Orotate phosphoribosyltransferase (EC 2.4.2.10), encoded by pyrE [WP_059106721_1].
- L-Glutamine + H2O + 5-Phospho-alpha-D-ribose 1-diphosphate → L-Glutamate + Diphosphate + 5-Phospho-beta-D-ribosylamine in the cytosol. Glutamine phosphoribosyldiphosphate amidotransferase (EC 2.4.2.14), encoded by purF [WP_059106540_1].
- ATP + Glycine + 5-Phospho-beta-D-ribosylamine ⇌ ADP + N1-(5-Phospho-D-ribosyl)glycinamide + H+ + Phosphate in the cytosol. Phosphoribosylglycinamide synthase (EC 6.3.4.13), encoded by purD [WP_059106544_1].
- 10-Formyltetrahydrofolate + N1-(5-Phospho-D-ribosyl)glycinamide ⇌ N2-Formyl-N1-(5-phospho-D-ribosyl)glycinamide + H+ + 5,6,7,8-Tetrahydrofolate in the cytosol. Phosphoribosylglycinamide formyltransferase (EC 2.1.2.2), encoded by purN [WP_059106542_1].
- ATP + N2-Formyl-N1-(5-phospho-D-ribosyl)glycinamide + L-Glutamine + H2O → ADP + 2-(Formamido)-N1-(5-phospho-D-ribosyl)acetamidine + L-Glutamate + H+ + Phosphate in the cytosol. Phosphoribosylformylglycinamidine synthase (EC 6.3.5.3), encoded by purS [WP_059106537_1] and purQ [WP_059106538_1] and purL [WP_059106539_1].
- ATP + 2-(Formamido)-N1-(5-phospho-D-ribosyl)acetamidine → ADP + 5-amino-1-(5-phospho-D-ribosyl)imidazole + 2 H+ + Phosphate in the cytosol. Phosphoribosylaminoimidazole synthase (EC 6.3.3.1), encoded by purM [WP_059106541_1].
- 5-amino-1-(5-phospho-D-ribosyl)imidazole + ATP + Bicarbonate → 5-phosphoribosyl-5-carboxyaminoimidazole + ADP + H+ + Phosphate in the cytosol. Phosphoribosylaminoimidazole carboxylase (EC 6.3.4.18), encoded by purK [WP_059106535_1].
- 10-Formyltetrahydrofolate + 5-Amino-1-(5-Phospho-D-ribosyl)imidazole-4-carboxamide ⇌ 5-Formamido-1-(5-phospho-D-ribosyl)imidazole-4-carboxamide + 5,6,7,8-Tetrahydrofolate in the cytosol. Phosphoribosylaminoimidazolecarboxamide formyltransferase (EC 2.1.2.3), encoded by purH [WP_059106543_1].
- H2O + IMP ⇌ 5-Formamido-1-(5-phospho-D-ribosyl)imidazole-4-carboxamide in the cytosol. IMP cyclohydrolase (EC 3.5.4.10), encoded by purH [WP_059106543_1].
- H+ + Orotidine 5'-phosphate → CO2 + UMP in the cytosol. Orotidine-5'-phosphate decarboxylase (EC 4.1.1.23), encoded by pyrF [WP_059106722_1].
- 5-amino-1-(5-phospho-D-ribosyl)imidazole-4-carboxylate + L-Aspartate + ATP → (S)-2-[5-Amino-1-(5-phospho-D-ribosyl)imidazole-4-carboxamido]succinate + ADP + H+ + Phosphate in the cytosol. Phosphoribosylaminoimidazolesuccinocarboxamide synthase (EC 6.3.2.6), encoded by purC [WP_059106536_1].
- (S)-2-[5-Amino-1-(5-phospho-D-ribosyl)imidazole-4-carboxamido]succinate ⇌ 5-Amino-1-(5-Phospho-D-ribosyl)imidazole-4-carboxamide + Fumarate in the cytosol. Adenylosuccinate lyase (EC 4.3.2.2), encoded by purB [WP_059107777_1].
- N6-(1,2-Dicarboxyethyl)-AMP ⇌ AMP + Fumarate in the cytosol. Adenylsuccinate lyase (EC 4.3.2.2), encoded by purB [WP_059107777_1].
- L-Aspartate + GTP + IMP → N6-(1,2-Dicarboxyethyl)-AMP + GDP + 2 H+ + Phosphate in the cytosol. Adenylosuccinate synthase (EC 6.3.4.4), encoded by I6G39_RS00535 [WP_059107028_1].
- GMP + 2 H+ + NADPH → IMP + NADP+ + Ammonium in the cytosol. GMP reductase (EC 1.7.1.7), encoded by guaC [WP_059106930_1].
- H2O + IMP + NAD+ → H+ + NADH + Xanthosine 5'-phosphate in the cytosol. IMP dehydrogenase (EC 1.1.1.205), encoded by I6G39_RS05125 [WP_059107158_1] or guaB [WP_059108169_1].
- ATP + L-Glutamine + H2O + Xanthosine 5'-phosphate → AMP + L-Glutamate + GMP + 2 H+ + Diphosphate in the cytosol. GMP synthase (EC 6.3.5.2), encoded by guaA [WP_059108168_1].